EMBL GEMs Pseudonocardia dioxanivorans CB1190: Cysteine Metabolism
Organism: Pseudonocardia dioxanivorans CB1190
9 reactions and 16 genes.
The model file names no subsystems; reactions are grouped by the subsystem or pathway that their identifiers have in BiGG, VMH, KEGG or MetaCyc, so a group may be only a fragment of its pathway.

reaction | equation | compartment | EC | gene rule | PMID
AMPTASECG: Alanyl aminopeptidase (cys-gly) | Cys-Gly + H2O → L-Cysteine + Glycine | cytosol | 3.4.13.18 | WP_013674056.1 or WP_013676628.1 | -
CYSDS: Cysteine Desulfhydrase | L-Cysteine + H2O → Hydrogen sulfide + Ammonium + Pyruvate | cytosol | 4.4.1.8 | WP_013673245.1 or WP_013675723.1 | -
CYSS: Cysteine synthase | O-Acetyl-L-serine + Hydrogen sulfide → Acetate + L-Cysteine + H+ | cytosol | 2.5.1.65 | WP_013673685.1 or WP_013674996.1 or WP_013676119.1 | -
CYSTA: Cysteine transaminase | 2-Oxoglutarate + L-Cysteine ⇌ L-Glutamate + Mercaptopyruvate | cytosol | 2.6.1.3 | WP_013673201.1 | -
SADT2: Sulfate adenyltransferase | ATP + GTP + H2O + Sulfate → Adenosine 5'-phosphosulfate + GDP + Phosphate + Diphosphate | cytosol | 2.7.7.4 | WP_013677466.1 or (WP_013676577.1 and WP_041759964.1) | -
ADSK: Adenylyl-sulfate kinase | Adenosine 5'-phosphosulfate + ATP → ADP + H+ + 3'-Phosphoadenylyl sulfate | cytosol | 2.7.1.25 | WP_013676577.1 and WP_041759964.1 | -
PAPSR: Phosphoadenylyl-sulfate reductase (thioredoxin) | 3'-Phosphoadenylyl sulfate + Reduced thioredoxin → 2 H+ + Adenosine 3',5'-bisphosphate + Sulfite + Oxidized thioredoxin | cytosol | 1.8.4.8 | WP_013674357.1 or WP_013676575.1 or WP_013678649.1 | -
BPNT: 3',5'-bisphosphate nucleotidase | H2O + Adenosine 3',5'-bisphosphate → AMP + Phosphate | cytosol | 3.1.3.7 | WP_013678144.1 | -
SERAT: Serine O-acetyltransferase | Acetyl-CoA + L-Serine ⇌ O-Acetyl-L-serine + CoA | cytosol | 2.3.1.30 | WP_013673006.1 | -

Genes: WP_013676577.1, WP_041759964.1, WP_013674056.1, WP_013676628.1, WP_013678144.1, WP_013673245.1, WP_013675723.1, WP_013673685.1, WP_013674996.1, WP_013676119.1, WP_013673201.1, WP_013674357.1, WP_013676575.1, WP_013678649.1, WP_013677466.1, WP_013673006.1